Receptor: MRGPRX2
Organism: Macaca mulatta
Protein name: Mas-related G protein-coupled receptor member X2

Ligands in cell-cell communication lists:
1. ADM: listed by ConnectomeDB2025; inferred from the human pair; PMID 15823563, 16111673
2. CORT: listed by ConnectomeDB2025; inferred from the human pair; PMID 12915402, 16111673